DUMP biosynthesis in Weizmannia acidilactici

Class: Pyrimidine metabolism. Proteins placed by automatic annotation (unreviewed entries).

Sub-pathway: dUMP from dCTP (dUTP route)
Step 2 of 2: dUTP diphosphatase (EC 3.6.1.23). Genes: dut (BpJC7_14950, A0A5J4J5E7)
  dUTP + H2O = dUMP + diphosphate + H(+) [RHEA:10248]
